SLC-mediated transport of amino acids

Organism: Plasmodium falciparum
Source: Reactome R-PFA-9958863; GO: amino acid transport (GO:0006865)

Inferred computationally, by protein orthology, from the curated human pathway; names of forms and residue numbers follow that pathway's proteins.

Part of: SLC-mediated transmembrane transport
Child pathways:
- Amino acid transport across the plasma membrane

Members (sub-pathways included) (2): PF3D7_0209600, PF3D7_1132500